Path2Models BMID000000140919: Lysine degradation
Organism: Xenopus laevis
23 reactions and 43 genes.
The model assigns no subsystems; reactions are grouped by the KEGG pathway of their KEGG reaction, so a group may be only a fragment of its pathway. Arrows are two-way because the pipeline did not curate directions.

1. (S)-3-Hydroxybutanoyl-CoA hydro-lyase, EC 4.2.1.-, 4.2.1.116, 4.2.1.17, 4.2.1.55
   H2O + crotonoyl-CoA(4-) <=> (S)-3-hydroxybutanoyl-CoA(4-)  (intracellular)
   Genes: hadha.S or echs1.L
   KEGG R03026

2. (S)-3-Hydroxybutanoyl-CoA:NAD+ oxidoreductase, EC 1.1.1.157, 1.1.1.211, 1.1.1.35
   H(+) + NADH(2-) + acetoacetyl-CoA(4-) <=> (S)-3-hydroxybutanoyl-CoA(4-) + NAD(+)  (intracellular)
   Genes: hadh.L
   KEGG R01975

3. 4-Trimethylammoniobutanal:NAD+ 1-oxidoreductase, EC 1.2.1.3, 1.2.1.47
   H2O + NAD(+) + 4-trimethylammoniobutanal <=> 2 H(+) + NADH(2-) + 4-(trimethylammonio)butanoate  (intracellular)
   Genes: aldh9a1.S or aldh3a2.S or aldh2.L or aldh7a1.L or aldh3a2.L or aldh16a1.S
   KEGG R03283

4. N6-(L-1,3-Dicarboxypropyl)-L-lysine:NAD+ oxidoreductase, EC 1.5.1.9
   H2O + L-saccharopine + NAD(+) <=> H(+) + NADH(2-) + allysine zwitterion + L-glutamate  (intracellular)
   Genes: aass.L
   KEGG R02313

5. L-2-Aminoadipate-6-semialdehyde:NAD+ 6-oxidoreductase, EC 1.2.1.-, 1.2.1.31
   H2O + allysine zwitterion + NAD(+) <=> 2 H(+) + NADH(2-) + L-2-aminoadipate  (intracellular)
   Genes: aldh7a1.L
   KEGG R03102

6. L-2-aminoadipate:2-oxoglutarate aminotransferase, EC 2.6.1.39
   2-oxoglutarate + L-2-aminoadipate <=> 2-oxoadipate(2-) + L-glutamate  (intracellular)
   Genes: aadat.L
   KEGG R01939

7. 2-Oxoadipate:lipoamde 2-oxidoreductase(decarboxylating and acceptor-succinylating), EC 1.2.4.2
   2 H(+) + 2-oxoadipate(2-) + Enzyme N6-(lipoyl)lysine <=> CO(2) + [Dihydrolipoyllysine-residue succinyltransferase] S-glutaryldihydrolipoyllysine  (intracellular)
   Genes: ogdh.S or ogdh.L or ogdhl.L
   KEGG R01940

8. Glutaryl-CoA:dihydrolipoamide S-succinyltransferase, EC 2.3.1.61
   dihydrolipoylprotein + glutaryl-CoA(5-) <=> CoA + [Dihydrolipoyllysine-residue succinyltransferase] S-glutaryldihydrolipoyllysine  (intracellular)
   Genes: dlst.S
   KEGG R02571

9. N6,N6,N6-Trimethyl-L-lysine,2-oxoglutarate:oxygen oxidoreductase (3-hydroxylating), EC 1.14.11.8
   CO(2) + succinate(2-) + 3-hydroxy-N(6),N(6),N(6)-trimethyl-L-lysine zwitterion <=> N(6),N(6),N(6)-trimethyl-L-lysine + 2-oxoglutarate + dioxygen  (intracellular)
   Genes: tmlhe.L
   KEGG R03451

10. N6-(L-1,3-Dicarboxypropyl)-L-lysine:NADP+ oxidoreductase (L-lysine-forming), EC 1.5.1.7, 1.5.1.8
   H2O + L-saccharopine + NADP(+) <=> H(+) + 2-oxoglutarate + NADPH + L-lysinium(1+)  (intracellular)
   Genes: aass.L
   KEGG R00716

11. Protein lysine,2-oxoglutarate:oxygen oxidoreductase (5-hydroxylating), EC 1.14.11.4
   CO(2) + H2O + succinate(2-) + a [procollagen]-5-hydroxy-L-lysine <=> 2-oxoglutarate + dioxygen + Protein lysine  (intracellular)
   Genes: plod3.L or plod1.L
   KEGG R03376

12. N6-(L-1,3-Dicarboxypropyl)-L-lysine:NAD+ oxidoreductase (L-lysine-forming), EC 1.5.1.7
   H2O + L-saccharopine + NAD(+) <=> H(+) + NADH(2-) + 2-oxoglutarate + L-lysinium(1+)  (intracellular)
   Genes: aass.L
   KEGG R00715

13. Butanoyl-CoA:(acceptor) 2,3-oxidoreductase, EC 1.3.1.44, 1.3.8.1, 1.3.99.2
   H(+) + NADH(2-) + crotonoyl-CoA(4-) <=> butanoyl-CoA + NAD(+)  (intracellular)
   Genes: acads.L or acox1.S or acadm.L or acadm.S or acox1.L
   KEGG R01171

14. L-Pipecolate:oxygen 1,6-oxidoreductase, EC 1.5.3.7
   H(+) + hydrogen peroxide + L-1-piperideine-6-carboxylate <=> dioxygen + L-pipecolate  (intracellular)
   Genes: pipox.L
   KEGG R02204

15. L-Pipecolate:(acceptor) 1,6-oxidoreductase, EC 1.5.99.3
   H(+) + FADH2 + L-1-piperideine-6-carboxylate <=> L-pipecolate + FAD  (intracellular)
   Genes: pipox.L
   KEGG R02205

16. R03875, EC 2.1.1.43, 2.1.1.59, 2.1.1.60
   H(+) + S-adenosyl-L-homocysteine + Protein N6-methyl-L-lysine <=> S-adenosyl-L-methionine + Protein lysine  (intracellular)
   Genes: suv39h2.L or kmt5a.S or kmt5a.L or setdb2.S or suv39h1.L or nsd2.S or setdb1.L or kmt5b.S or setd1b.S or kmt5b.L or kmt5c.L
   KEGG R03875

17. S-adenosyl-L-methionine:cytochrome-c-L-lysine N6-methyltransferase, EC 2.1.1.43, 2.1.1.59, 2.1.1.60
   S-adenosyl-L-homocysteine + protein N6,N6-dimethyl-L-lysine <=> S-adenosyl-L-methionine + Protein N6-methyl-L-lysine  (intracellular)
   Genes: suv39h2.L or kmt5a.S or kmt5a.L or setdb2.S or suv39h1.L or nsd2.S or setdb1.L or kmt5b.S or setd1b.S or kmt5b.L or kmt5c.L
   KEGG R04866

18. S-adenosyl-L-methionine:cytochrome-c-L-lysine N6-methyltransferase, EC 2.1.1.43, 2.1.1.59, 2.1.1.60
   S-adenosyl-L-homocysteine + Protein N6,N6,N6-trimethyl-L-lysine <=> S-adenosyl-L-methionine + protein N6,N6-dimethyl-L-lysine  (intracellular)
   Genes: suv39h2.L or kmt5a.S or kmt5a.L or setdb2.S or suv39h1.L or nsd2.S or setdb1.L or kmt5b.S or setd1b.S or kmt5b.L or kmt5c.L
   KEGG R04867

19. Glutaryl-CoA:(acceptor) 2,3-oxidoreductase (decarboxylating), EC 1.3.8.6, 1.3.99.7
   CO(2) + crotonoyl-CoA(4-) + a reduced electron-transfer flavoprotein <=> Electron-transferring flavoprotein + glutaryl-CoA(5-)  (intracellular)
   Genes: gcdh.L
   KEGG R02488

20. N6-(L-1,3-Dicarboxypropyl)-L-lysine:NADP+ oxidoreductase, EC 1.5.1.10, 1.5.1.9
   H2O + L-saccharopine + NADP(+) <=> H(+) + allysine zwitterion + NADPH + L-glutamate  (intracellular)
   Genes: aass.L
   KEGG R02315

21. L-2-Aminoadipate-6-semialdehyde:NADP+ 6-oxidoreductase, EC 1.2.1.31
   H2O + allysine zwitterion + NADP(+) <=> 2 H(+) + L-2-aminoadipate + NADPH  (intracellular)
   Genes: aldh7a1.L
   KEGG R03103

22. Acetyl-CoA:acetyl-CoA C-acetyltransferase, EC 2.3.1.16, 2.3.1.9
   CoA + acetoacetyl-CoA(4-) <=> 2 acetyl-CoA(4-)  (intracellular)
   Genes: acat2.L or acat2.S or MGC81403 or acat1.L or acat1.S
   KEGG R00238

23. UDPgalactose:procollagen-5-hydroxy-L-lysine D-galactosyltransferase, EC 2.4.1.50
   H(+) + UDP + procollagen 5-(D-galactosyloxy)-L-lysine <=> UDP-alpha-D-galactose + a [procollagen]-5-hydroxy-L-lysine  (intracellular)
   Genes: colgalt1.L or plod3.L or colgalt1.S
   KEGG R03380